A KEGG organism pathway
Organism: Heliorestis convoluta (Prokaryotes > Bacteria > Clostridia > Heliorestis)
The steps and any description are KEGG's general ones. This genome's genes are matched to them by orthology.

Reaction sequence 1
1. Acetyl-CoA <=> Acetyl phosphate. Acetyl-CoA + Orthophosphate <=> CoA + Acetyl phosphate (R00230, EC 2.3.1.8). Catalysed by putative phosphotransacetylase: FTV88_3277, FTV88_0770, FTV88_1853.
2. Acetyl phosphate <=> Acetate. ATP + Acetate <=> ADP + Acetyl phosphate (R00315, EC 2.7.2.1). Catalysed by acetate kinase: ackA (FTV88_2009).

Reaction sequence 2 (genes listed for only part of it)
1. Acetyl-CoA => Pyruvate. 2 Reduced ferredoxin + Acetyl-CoA + CO2 + 2 H+ <=> 2 Oxidized ferredoxin + Pyruvate + CoA (R01196, EC 1.2.7.11). Catalysed by 2-oxoglutarate/2-oxoacid ferredoxin oxidoreductase subunit alpha: FTV88_0329, vorB (FTV88_3215), FTV88_2562; 2-oxoglutarate/2-oxoacid ferredoxin oxidoreductase subunit beta: FTV88_2563, korB (FTV88_0328), FTV88_3216.
2. Pyruvate => Phosphoenolpyruvate. ATP + Pyruvate + Orthophosphate <=> AMP + Phosphoenolpyruvate + Diphosphate (R00206, EC 2.7.9.1). Catalysed by pyruvate, orthophosphate dikinase: ppdK (FTV88_1784).
3. Phosphoenolpyruvate => Oxaloacetate. Orthophosphate + Oxaloacetate <=> H2O + Phosphoenolpyruvate + CO2 (R00345, EC 4.1.1.31). Catalysed by phosphoenolpyruvate carboxylase: FTV88_2498.
4. Oxaloacetate => (S)-Malate. (S)-Malate + NAD+ <=> Oxaloacetate + NADH + H+ (R00342, EC 1.1.1.37). Catalysed by malate dehydrogenase: mdh (FTV88_2411).
5. (S)-Malate <=> Fumarate. (S)-Malate <=> Fumarate + H2O (R01082, EC 4.2.1.2). Catalysed by fumarate hydratase subunit alpha: FTV88_3307; fumarate hydratase subunit beta: fumB (FTV88_3308).
6. Fumarate <=> Succinate. Quinone + Succinate <=> Hydroquinone + Fumarate (R02164, EC 1.3.5.1). Catalysed by succinate dehydrogenase flavoprotein subunit: sdhA (FTV88_3231); succinate dehydrogenase iron-sulfur subunit: FTV88_3232; succinate dehydrogenase cytochrome b subunit: sdhC (FTV88_3230).
7. Succinate => Succinyl-CoA. ATP + Succinate + CoA <=> ADP + Orthophosphate + Succinyl-CoA (R00405, EC 6.2.1.5). Catalysed by succinyl-CoA synthetase alpha subunit: sucD (FTV88_3234); succinyl-CoA synthetase beta subunit: sucC (FTV88_3233).
8. Succinyl-CoA => 2-Oxoglutarate. 2 Reduced ferredoxin + Succinyl-CoA + CO2 + 2 H+ <=> 2 Oxidized ferredoxin + 2-Oxoglutarate + CoA (R01197, EC 1.2.7.11, 1.2.7.3). Catalysed by 2-oxoglutarate/2-oxoacid ferredoxin oxidoreductase subunit alpha: FTV88_0329, vorB, FTV88_2562; 2-oxoglutarate/2-oxoacid ferredoxin oxidoreductase subunit beta: FTV88_2563, korB, FTV88_3216; 2-oxoglutarate ferredoxin oxidoreductase subunit delta: FTV88_2565, FTV88_3214; 2-oxoglutarate ferredoxin oxidoreductase subunit gamma: FTV88_2564, FTV88_0327, oorC (FTV88_3217).
9. 2-Oxoglutarate => Isocitrate. Isocitrate + NADP+ <=> 2-Oxoglutarate + CO2 + NADPH + H+ (R00267, EC 1.1.1.42). Catalysed by isocitrate dehydrogenase: icd (FTV88_2412).
10. Isocitrate => cis-Aconitate. Isocitrate <=> cis-Aconitate + H2O (R01900, EC 4.2.1.3). Catalysed by aconitate hydratase: FTV88_0972.
11. cis-Aconitate => Citrate. Citrate <=> cis-Aconitate + H2O (R01325, EC 4.2.1.3). Catalysed by aconitate hydratase: FTV88_0972.
12. Citrate => (3S)-Citryl-CoA. Reaction R01322. No gene is listed for this step.
13. (3S)-Citryl-CoA => Oxaloacetate + Acetyl-CoA. Reaction R00354. No gene is listed for this step.

Reaction sequence 3 (genes listed for only part of it)
1. CO2 => CO. CO + H2O + 2 Oxidized ferredoxin <=> CO2 + 2 Reduced ferredoxin + 2 H+ (R07157, EC 1.2.7.4). Catalysed by anaerobic carbon-monoxide dehydrogenase catalytic subunit: FTV88_2859, FTV88_3326.
2. From the substrate of step 1: CO2 => Formate. Reaction R00134 or R12754. No gene is listed for this step.
3. Formate + Tetrahydrofolate => 10-Formyltetrahydrofolate. Tetrahydrofolate + Formate + ATP <=> ADP + Orthophosphate + 10-Formyltetrahydrofolate (R00943, EC 6.3.4.3). Catalysed by formate--tetrahydrofolate ligase: fhs (FTV88_2658).
4. 10-Formyltetrahydrofolate => 5,10-Methenyltetrahydrofolate. 5,10-Methenyltetrahydrofolate + H2O <=> 10-Formyltetrahydrofolate + H+ (R01655, EC 3.5.4.9). Catalysed by methylenetetrahydrofolate dehydrogenase (NADP+) / methenyltetrahydrofolate cyclohydrolase: folD (FTV88_3340); methenyltetrahydrofolate cyclohydrolase: fchA (FTV88_3341).
5. 5,10-Methenyltetrahydrofolate => 5,10-Methylenetetrahydrofolate. 5,10-Methylenetetrahydrofolate + NADP+ <=> 5,10-Methenyltetrahydrofolate + NADPH (R01220, EC 1.5.1.5). Catalysed by methylenetetrahydrofolate dehydrogenase (NADP+) / methenyltetrahydrofolate cyclohydrolase: folD.
6. 5,10-Methylenetetrahydrofolate => 5-Methyltetrahydrofolate. Reaction R07168. No gene is listed for this step.
7. CO + 5-Methyltetrahydrofolate => Tetrahydrofolate + Acetyl-CoA. 5-Methyltetrahydrofolate + Co(I) corrinoid protein + H+ <=> Methyl-Co(III) corrinoid protein + Tetrahydrofolate (R02289, EC 2.1.1.258). Catalysed by 5-methyltetrahydrofolate corrinoid/iron sulfur protein methyltransferase: metH (FTV88_3024). Then: Acetyl-CoA + Co(I) corrinoid protein + H+ <=> CO + Methyl-Co(III) corrinoid protein + CoA (R08433). No gene is listed for this reaction. Alternatively: Tetrahydrofolate + Acetyl-CoA <=> 5-Methyltetrahydrofolate + CoA + CO (R10243, EC 2.1.1.258). Catalysed by 5-methyltetrahydrofolate corrinoid/iron sulfur protein methyltransferase: metH.

Further reactions
  Acetyl-CoA => Malonyl-CoA. ATP + Acetyl-CoA + HCO3- <=> ADP + Orthophosphate + Malonyl-CoA (R00742, EC 6.4.1.2). Catalysed by acetyl-CoA carboxylase, biotin carboxylase subunit: FTV88_1280, FTV88_0374; acetyl-CoA carboxylase carboxyl transferase subunit alpha: accA (FTV88_0486); acetyl-CoA carboxylase carboxyl transferase subunit beta: FTV88_0487; acetyl-CoA carboxylase biotin carboxyl carrier protein: yngHB (FTV88_1281).
  (R)-Methylmalonyl-CoA <=> Succinyl-CoA (R00833, EC 5.4.99.2). Catalysed by methylmalonyl-CoA mutase, N-terminal domain: FTV88_1287, FTV88_3235; methylmalonyl-CoA mutase, C-terminal domain: FTV88_1288, mceE (FTV88_3236).
  Acetoacetyl-CoA => Acetyl-CoA. 2 Acetyl-CoA <=> CoA + Acetoacetyl-CoA (R00238, EC 2.3.1.9). Catalysed by acetyl-CoA C-acetyltransferase: FTV88_1292, FTV88_0567.
  Acetate => Acetyl-CoA. ATP + Acetate + CoA <=> AMP + Diphosphate + Acetyl-CoA (R00235, EC 6.2.1.1). Catalysed by acetyl-CoA synthetase: acsA (FTV88_0870), acs (FTV88_0994).

The pathway described above: Carbon fixation pathways in prokaryotes - Heliorestis convoluta
KEGG pathway hcv00720
Class: Metabolism > Energy metabolism

Modules complete in this genome
  Phosphate acetyltransferase-acetate kinase pathway, acetyl-CoA => acetate (M00579)
